L-arabinose degradation via L-ribulose in Paenibacillus macerans

Class: Carbohydrate degradation. Proteins placed by automatic annotation (unreviewed entries).

Sub-pathway: D-xylulose 5-phosphate from L-arabinose (bacterial route)
Step 1 of 3: L-arabinose isomerase (EC 5.3.1.4). Genes: araA (DJ90_443, A0A090ZH71)
  beta-L-arabinopyranose = L-ribulose [RHEA:14821]
Step 2 of 3: ribulokinase (EC 2.7.1.16). Genes: araB (DJ90_446, A0A091A139)
  D-ribulose + ATP = D-ribulose 5-phosphate + ADP + H(+) [RHEA:17601]
  L-ribulose + ATP = L-ribulose 5-phosphate + ADP + H(+) [RHEA:22072]
Step 2 of 3: ribulokinase (EC 2.7.1.16). Genes: araB (DJ90_4541, A0A090YPU5)
  L-ribulose + ATP = L-ribulose 5-phosphate + ADP + H(+) [RHEA:22072]
  D-ribulose + ATP = D-ribulose 5-phosphate + ADP + H(+) [RHEA:17601]
